# Protein export - Corynebacterium callunae
KEGG pathway ccn03060
Organism: Corynebacterium callunae (Prokaryotes > Bacteria > Actinomycetota > Corynebacterium)
Projected from a reference pathway through KEGG orthologs, so not all of it need apply to this organism.
Class: Genetic Information Processing > Folding, sorting and degradation

The protein export is the active transport of proteins from the cytoplasm to the exterior of the cell, or to the periplasmic compartment in Gram-negative bacteria. The sec dependent pathway is the general protein export system that transports newly synthesized proteins into or across the cell membrane. The translocation channel is formed from a conserved trimeric membrane protein complex, called the Sec61/SecY complex. The twin-arginine translocation (Tat) pathway is another protein transport system that transports folded proteins in bacteria, archaea, and chloroplasts. Many Tat systems comprise three functionally different membrane proteins, TatA, TatB, and TatC, but TatA and TatE seem to have overlapping functions, with TatA having by far the more important role.

Genes:
  secY (H924_02575): preprotein translocase subunit SecY [K03076]
  secE (H924_02025): preprotein translocase subunit SecE [K03073]
  secG (H924_07490): preprotein translocase subunit SecG [K03075]
  secD (H924_07840): preprotein translocase subunit SecD [K03072]
  secF (H924_07835): preprotein translocase subunit SecF [K03074]
  H924_07845: preprotein translocase subunit YajC-like protein [K03210]
  H924_12415: inner membrane protein translocase component YidC [K03217]
  H924_13005: inner membrane protein translocase component YidC [K03217]
  H924_03435: preprotein translocase subunit SecA [K03070; EC 7.4.2.8]
  H924_06635: preprotein translocase subunit SecA [K03070; EC 7.4.2.8]
  H924_08680: signal recognition particle protein [K03106; EC 3.6.5.4]
  H924_08700: signal recognition particle-docking protein FtsY [K03110]
  tatA (H924_06840): twin arginine translocase protein A [K03116]
  tatB (H924_05290): sec-independent translocase [K03117]
  H924_06835: hypothetical protein [K03118]
  H924_08595: signal peptidase I [K03100; EC 3.4.21.89]
  H924_08985: lipoprotein signal peptidase [K03101; EC 3.4.23.36]
